Pathway: Methane metabolism - Pectobacterium polaris
KEGG pathway ppoa00680
Organism: Pectobacterium polaris (Prokaryotes > Bacteria > Enterobacteria > Pectobacterium)
Derived from the reference map by orthology, which does not show that the pathway is active here.
Only part of this genome's gene assignments is listed here.
Class: Metabolism > Energy metabolism

Methane is metabolized principally by methanotrophs and methanogens in the global carbon cycle. Methanotrophs consume methane as the only source of carbon, while methanogens produce methane as a metabolic byproduct. Methylotrophs, which are microorganisms that can obtain energy for growth by oxidizing one-carbon compounds, such as methanol and methane, are situated between methanotrophs and methanogens. Methanogens can obtain energy for growth by converting a limited number of substrates to methane under anaerobic conditions. Three types of methanogenic pathways are known: CO2 to methane, methanol to methane, and acetate to methane. Methanogens use 2-mercaptoethanesulfonate (CoM; coenzyme M) as the terminal methyl carrier in methanogenesis and have four enzymes for CoM biosynthesis. Coenzyme B-Coenzyme M heterodisulfide reductase (Hdr), requiring for the final reaction steps of methanogenic pathway, is divided into two types: cytoplasmic HdrABC in most methanogens and membrane-bound HdrED in Methanosarcina species. In methanotrophs and methyltrophs methane is oxidized to form formaldehyde, which is at the diverging point for further oxidation to CO2 for energy source and assimilation for biosynthesis. There are three pathways that convert formaldehyde to C2 or C3 compounds: serine pathway, ribulose monophosphate pathway, and xylulose monophosphate pathway. The first two pathways are found in prokaryotes and the third is found in yeast. As a special case of methylotrophs, various amines can be used as carbon sources in trimethylamine metabolism.

Serine biosynthesis, glycerate-3P => serine (module M00020, complete in this genome)
(1) 3-Phospho-D-glycerate => 3-Phosphonooxypyruvate. 3-Phospho-D-glycerate + NAD+ <=> 3-Phosphonooxypyruvate + NADH + H+ (R01513, EC 1.1.1.95). Catalysed by D-3-phosphoglycerate dehydrogenase / 2-oxoglutarate reductase: BJK05_08840, BJK05_13450.
(2) 3-Phosphonooxypyruvate => O-Phospho-L-serine. O-Phospho-L-serine + 2-Oxoglutarate <=> 3-Phosphonooxypyruvate + L-Glutamate (R04173, EC 2.6.1.52). Catalysed by phosphoserine aminotransferase: BJK05_03670.
(3) O-Phospho-L-serine => L-Serine. O-Phospho-L-serine + H2O <=> L-Serine + Orthophosphate (R00582, EC 3.1.3.3). Catalysed by phosphoserine phosphatase: BJK05_19315.

Formaldehyde assimilation, serine pathway (module M00346, partly present)
(1) Glycine => L-Serine. 5,10-Methylenetetrahydrofolate + Glycine + H2O <=> Tetrahydrofolate + L-Serine (R00945, EC 2.1.2.1). Catalysed by glycine hydroxymethyltransferase: BJK05_10380.
(2) L-Serine => Hydroxypyruvate. Reaction R00588.
(3) Hydroxypyruvate => D-Glycerate. D-Glycerate + NAD+ <=> Hydroxypyruvate + NADH + H+ (R01388, EC 1.1.1.29). Catalysed by glycerate dehydrogenase: BJK05_03330.
(4) D-Glycerate => 2-Phospho-D-glycerate. Reaction R08572.
(5) 2-Phospho-D-glycerate <=> Phosphoenolpyruvate. 2-Phospho-D-glycerate <=> Phosphoenolpyruvate + H2O (R00658, EC 4.2.1.11). Catalysed by enolase 1/2/3: BJK05_11935.
(6) Phosphoenolpyruvate => Oxaloacetate. Orthophosphate + Oxaloacetate <=> H2O + Phosphoenolpyruvate + CO2 (R00345, EC 4.1.1.31). Catalysed by phosphoenolpyruvate carboxylase: BJK05_17460.
(7) Oxaloacetate => (S)-Malate. (S)-Malate + NAD+ <=> Oxaloacetate + NADH + H+ (R00342, EC 1.1.1.37). Catalysed by malate dehydrogenase: BJK05_19780.
(8) (S)-Malate => L-Malyl-CoA. Reaction R01256.
(9) L-Malyl-CoA => Glyoxylate. Reaction R00473.
(10) Glyoxylate => Glycine. Reaction R00588.

Formaldehyde assimilation, xylulose monophosphate pathway (module M00344, partly present)
(1) Formaldehyde => Glycerone. Reaction R01440.
(2) Glycerone => Glycerone phosphate. Reaction R01011.
(3) Glycerone phosphate <=> D-Fructose 1,6-bisphosphate. D-Fructose 1,6-bisphosphate <=> Glycerone phosphate + D-Glyceraldehyde 3-phosphate (R01068, EC 4.1.2.13). Catalysed by fructose-bisphosphate aldolase, class II: BJK05_13480, BJK05_18410, BJK05_18415.
(4) D-Fructose 1,6-bisphosphate => D-Fructose 6-phosphate. D-Fructose 1,6-bisphosphate + H2O <=> D-Fructose 6-phosphate + Orthophosphate (R00762, EC 3.1.3.11). Catalysed by fructose-1,6-bisphosphatase II: BJK05_15390; fructose-1,6-bisphosphatase I: BJK05_13550.

Further reactions
Acetate <=> Acetyl phosphate. ATP + Acetate <=> ADP + Acetyl phosphate (R00315, EC 2.7.2.1). Catalysed by acetate kinase: BJK05_09130.
Acetyl phosphate <=> Acetyl-CoA. Acetyl-CoA + Orthophosphate <=> CoA + Acetyl phosphate (R00230, EC 2.3.1.8). Catalysed by phosphate acetyltransferase: BJK05_09135.
Acetate <=> Acetyl-CoA. ATP + Acetate + CoA <=> AMP + Diphosphate + Acetyl-CoA (R00235, EC 6.2.1.1). Catalysed by acetyl-CoA synthetase: BJK05_20485.
(2R)-3-Sulfolactate => 3-Sulfopyruvate. (2R)-3-Sulfolactate + NAD+ <=> 3-Sulfopyruvate + NADH + H+ (R07136, EC 1.1.1.37). Catalysed by malate dehydrogenase: BJK05_19780.
D-Fructose 6-phosphate => D-Fructose 1,6-bisphosphate. ATP + D-Fructose 6-phosphate <=> ADP + D-Fructose 1,6-bisphosphate (R00756, EC 2.7.1.11). Catalysed by 6-phosphofructokinase 1: BJK05_04795, BJK05_15485.
L-Serine => 5,10-Methylenetetrahydromethanopterin. L-Serine + 5,6,7,8-Tetrahydromethanopterin <=> 5,10-Methylenetetrahydromethanopterin + Glycine + H2O (R09099, EC 2.1.2.1). Catalysed by glycine hydroxymethyltransferase: BJK05_10380.
2-Phospho-D-glycerate <=> 3-Phospho-D-glycerate (R01518, EC 5.4.2.11). Catalysed by 2,3-bisphosphoglycerate-dependent phosphoglycerate mutase: gpmA (BJK05_01510); 2,3-bisphosphoglycerate-dependent phosphoglycerate mutase: BJK05_13410.
CO2 => Formate. CO2 + Hydrogen <=> Formate (R12754, EC 1.17.98.5). Catalysed by formate dehydrogenase (hydrogenase) / hydrogen-dependent carbon dioxide reductase: BJK05_02165.
Pyruvate => Phosphoenolpyruvate. ATP + Pyruvate + H2O <=> AMP + Phosphoenolpyruvate + Orthophosphate (R00199, EC 2.7.9.2). Catalysed by pyruvate, water dikinase: BJK05_07595.
S-(Hydroxymethyl)glutathione => S-Formylglutathione. S-(Hydroxymethyl)glutathione + NAD+ <=> S-Formylglutathione + NADH + H+ (R06983, EC 1.1.1.284). Catalysed by S-(hydroxymethyl)glutathione dehydrogenase / alcohol dehydrogenase: BJK05_03365.
S-Formylglutathione => Formate. S-Formylglutathione + H2O <=> Formate + Glutathione (R00527, EC 3.1.2.12). Catalysed by S-formylglutathione hydrolase: BJK05_03360.

Modules complete in this genome
Serine biosynthesis, glycerate-3P => serine (M00020)
